A KEGG organism pathway
Organism: Streptomyces auratus (Prokaryotes > Bacteria > Actinomycetota > Streptomyces)
Genes are placed on KEGG's reference pathway by orthology. The organism may not use every step.

Reactions
1-Hydroxymethylnaphthalene => 1-Naphthaldehyde. 1-Hydroxymethylnaphthalene + NAD+ <=> 1-Naphthaldehyde + NADH + H+ (R06917, EC 1.1.1.1). Catalysed by S-(hydroxymethyl)glutathione dehydrogenase / alcohol dehydrogenase: SU9_006400, SU9_009395; alcohol dehydrogenase, propanol-preferring: SU9_002300.
(2-Naphthyl)methanol => 2-Naphthaldehyde. (2-Naphthyl)methanol + NAD+ <=> 2-Naphthaldehyde + NADH + H+ (R06927, EC 1.1.1.1). Catalysed by S-(hydroxymethyl)glutathione dehydrogenase / alcohol dehydrogenase: SU9_006400, SU9_009395; alcohol dehydrogenase, propanol-preferring: SU9_002300.

The pathway described above: Naphthalene degradation - Streptomyces auratus
KEGG pathway sauh00626
Class: Metabolism > Xenobiotics biodegradation and metabolism
